Organism: Acinetobacter boissieri. Proteins placed by automatic annotation (unreviewed entries).

Sub-pathway: pyridoxal 5'-phosphate from pyridoxine 5'-phosphate
Step 1 of 1: pyridoxal 5'-phosphate synthase (EC 1.4.3.5). Genes: pdxH (SAMN05421733_10667, A0A1G6HK74)
  pyridoxine 5'-phosphate + O2 = pyridoxal 5'-phosphate + H2O2 [RHEA:15149]
  pyridoxamine 5'-phosphate + O2 + H2O = pyridoxal 5'-phosphate + H2O2 + NH4(+) [RHEA:15817]

Pathway: pyridoxal 5'-phosphate salvage (cofactor metabolism) in Acinetobacter boissieri.
